# Carbohydrate metabolism > gluconeogenesis > pyruvate orthophosphate dikinase activity

Organism: Helianthus annuus
Source: MapMan bin assignment (PLAZA 5.0)

Carbohydrate metabolism > gluconeogenesis > pyruvate orthophosphate dikinase activity > regulatory pyruvate orthophosphate dikinase kinase (2):
HanXRQChr01g0002521, HanXRQChr05g0130051

Identifier: 3.10.2
Parent bin: Carbohydrate metabolism > gluconeogenesis
Child terms with annotated genes: Carbohydrate metabolism > gluconeogenesis > pyruvate orthophosphate dikinase activity > regulatory pyruvate orthophosphate dikinase kinase (2)
